Iron-sulfur cluster biosynthesis in Thauera humireducens

Class: Cofactor biosynthesis. Proteins placed by automatic annotation (unreviewed entries).

Member: cysteine desulfurase (EC 2.8.1.7). Genes: iscS (AC731_005215, A0A127K354)
  (sulfur carrier)-H + L-cysteine = (sulfur carrier)-SH + L-alanine [RHEA:43892]
